Pyruvate oxidation in Baumannia cicadellinicola Hc Homalodisca coagulata

Genome GCF_000013185.1 (Gammaproteobacteria); 5 of 10 orthologous groups present.

- AceF, Pyruvate/2-oxoglutarate dehydrogenase complex, dihydrolipoamide acyltransferase (E2) component (COG0508; EC 2.3.1.12): BCI_RS02535 (WP_041574901.1, 429 aa)
- PorA, Pyruvate:ferredoxin oxidoreductase or related 2-oxoacid:ferredoxin oxidoreductase, alpha subunit (COG0674; EC 1.2.7.1): BCI_RS02080 (WP_011520594.1, 1163 aa)
- PorB, Pyruvate:ferredoxin oxidoreductase or related 2-oxoacid:ferredoxin oxidoreductase, beta subunit (COG1013; EC 1.2.7.1): BCI_RS02080 (WP_011520594.1, 1163 aa)
- PorG, Pyruvate:ferredoxin oxidoreductase or related 2-oxoacid:ferredoxin oxidoreductase, gamma subunit (COG1014; EC 1.2.7.1): BCI_RS02080 (WP_011520594.1, 1163 aa)
- AceE, Pyruvate dehydrogenase complex, dehydrogenase (E1) component (COG2609; EC 1.2.4.1): BCI_RS02540 (WP_011520676.1, 889 aa)
Not found in this genome: AcoB (COG0022), AcoA (COG1071), PorD (COG1144), PflD (COG1882), PDC1 (COG3961)
